AGORA2 Jeddahella massiliensis OL 1: Plant polysaccharide degradation
Organism: Jeddahella massiliensis OL 1
4 reactions and 2 genes.
Reactions are grouped by the subsystem they have in other AGORA2 strains.

- H2O + Stachyose <=> D-Galactose + Raffinose in the cytoplasm. a-galactosidase (stachyose) (EC 3.2.1.22), encoded by Jeddahella_massiliensis_OL_1.RAST.CDS.80. MetaNetX MNXR35877.
- H2O + Raffinose => D-Galactose + Sucrose in the cytoplasm. Raffinose galactohydrolase (EC 3.2.1.22), encoded by Jeddahella_massiliensis_OL_1.RAST.CDS.80. MetaNetX MNXR32322.
- H2O + Raffinose => D-Fructose + Melibiose in the cytoplasm. raffinose hydrolyzing enzyme (EC 3.2.1.26), encoded by Jeddahella_massiliensis_OL_1.RAST.CDS.635. MetaNetX MNXR84097.
- H2O + Melibiose => D-Galactose + D-glucose in the cytoplasm. a-galactosidase (melibiose) (EC 3.2.1.22), encoded by Jeddahella_massiliensis_OL_1.RAST.CDS.80. MetaNetX MNXR93706.